Others in Ralstonia sp 5 7 47FAA
Subsystem of AGORA2 Ralstonia sp 5 7 47FAA, a genome-scale metabolic model of Ralstonia sp 5 7 47FAA, version 2.01. It holds 3 reactions and 11 genes.

reaction | equation | compartment | EC | gene rule | PMID
MALDC: Malonate decarboxylase | Malonate + H+ → Acetate + CO2 | cytosol | 4.1.1.89 | 658664.3.peg.273 and 658664.3.peg.274 and 658664.3.peg.277 and 658664.3.peg.278 and 658664.3.peg.279 and 658664.3.peg.280 and 658664.3.peg.281 | -
PRODTHLOX: NADPH protein-disulfide oxidoreductase | NADP+ + Protein dithiol ⇌ H+ + NADPH + Protein disulfide | cytosol | - | (658664.3.peg.4347 and 658664.3.peg.4669) or 658664.3.peg.4847 | -
TRDOXOX: Peptide-methionine thioredoxin-disulfide S-oxidoreductase | H2O + Peptide-L-methionine + Oxidized thioredoxin ⇌ Peptide-L-methionine (R)-S-oxide + Reduced thioredoxin | cytosol | - | 658664.3.peg.3443 | -